Pathway: Valine, leucine and isoleucine biosynthesis - Streptococcus ferus
KEGG pathway sfer00290
Organism: Streptococcus ferus (Prokaryotes > Bacteria > Bacilli > Streptococcus)
Genes are placed on KEGG's reference pathway by orthology. The organism may not use every step.
Class: Metabolism > Amino acid metabolism

Valine/isoleucine biosynthesis, pyruvate => valine / 2-oxobutanoate => isoleucine (module M00019, complete in this genome):
1) Pyruvate => (S)-2-Acetolactate. (S)-2-Acetolactate + CO2 <=> 2 Pyruvate (R00226, EC 2.2.1.6). Catalysed by acetolactate synthase I/II/III large subunit: aldS (NCTC12278_00724), ilvB (NCTC12278_00258); acetolactate synthase I/III small subunit: ilvH (NCTC12278_00259).
2) (S)-2-Acetolactate <=> 3-Hydroxy-3-methyl-2-oxobutanoic acid (R05071, EC 1.1.1.86). Catalysed by ketol-acid reductoisomerase: ilvC (NCTC12278_00260).
3) 3-Hydroxy-3-methyl-2-oxobutanoic acid <=> (R)-2,3-Dihydroxy-3-methylbutanoate. (R)-2,3-Dihydroxy-3-methylbutanoate + NADP+ <=> 3-Hydroxy-3-methyl-2-oxobutanoic acid + NADPH + H+ (R04440, EC 1.1.1.86). Catalysed by ketol-acid reductoisomerase: ilvC.
- Alternative to steps 2-3: (S)-2-Acetolactate => (R)-2,3-Dihydroxy-3-methylbutanoate. (R)-2,3-Dihydroxy-3-methylbutanoate + NADP+ <=> (S)-2-Acetolactate + NADPH + H+ (R04439, EC 1.1.1.86). Catalysed by ketol-acid reductoisomerase: ilvC.
4) (R)-2,3-Dihydroxy-3-methylbutanoate => 3-Methyl-2-oxobutanoic acid. (R)-2,3-Dihydroxy-3-methylbutanoate <=> 3-Methyl-2-oxobutanoic acid + H2O (R04441, EC 4.2.1.9). Catalysed by dihydroxy-acid dehydratase: ilvD (NCTC12278_00253).
5) 3-Methyl-2-oxobutanoic acid => L-Valine. L-Valine + 2-Oxoglutarate <=> 3-Methyl-2-oxobutanoic acid + L-Glutamate (R01214, EC 2.6.1.42). Catalysed by branched-chain amino acid aminotransferase: bcaT (NCTC12278_00831).
6) New starting compound: 2-Oxobutanoate => (S)-2-Aceto-2-hydroxybutanoate. Pyruvate + 2-Oxobutanoate <=> (S)-2-Aceto-2-hydroxybutanoate + CO2 (R08648, EC 2.2.1.6). Catalysed by acetolactate synthase I/II/III large subunit: aldS, ilvB; acetolactate synthase I/III small subunit: ilvH.
7) (S)-2-Aceto-2-hydroxybutanoate <=> (R)-3-Hydroxy-3-methyl-2-oxopentanoate (R05069, EC 1.1.1.86). Catalysed by ketol-acid reductoisomerase: ilvC.
8) (R)-3-Hydroxy-3-methyl-2-oxopentanoate <=> (R)-2,3-Dihydroxy-3-methylpentanoate. (R)-2,3-Dihydroxy-3-methylpentanoate + NADP+ <=> (R)-3-Hydroxy-3-methyl-2-oxopentanoate + NADPH + H+ (R05068, EC 1.1.1.86). Catalysed by ketol-acid reductoisomerase: ilvC.
9) (R)-2,3-Dihydroxy-3-methylpentanoate => (S)-3-Methyl-2-oxopentanoic acid. (R)-2,3-Dihydroxy-3-methylpentanoate <=> (S)-3-Methyl-2-oxopentanoic acid + H2O (R05070, EC 4.2.1.9). Catalysed by dihydroxy-acid dehydratase: ilvD.
10) (S)-3-Methyl-2-oxopentanoic acid => L-Isoleucine. L-Isoleucine + 2-Oxoglutarate <=> (S)-3-Methyl-2-oxopentanoic acid + L-Glutamate (R02199, EC 2.6.1.42). Catalysed by branched-chain amino acid aminotransferase: bcaT.

Leucine biosynthesis, 2-oxoisovalerate => 2-oxoisocaproate (module M00432, complete in this genome):
1) 3-Methyl-2-oxobutanoic acid + Acetyl-CoA => alpha-Isopropylmalate. alpha-Isopropylmalate + CoA <=> Acetyl-CoA + 3-Methyl-2-oxobutanoic acid + H2O (R01213, EC 2.3.3.13). Catalysed by 2-isopropylmalate synthase: leuA (NCTC12278_00601).
2) alpha-Isopropylmalate <=> (2R,3S)-3-Isopropylmalate. alpha-Isopropylmalate <=> 2-Isopropylmaleate + H2O (R03968, EC 4.2.1.33). Catalysed by 3-isopropylmalate/(R)-2-methylmalate dehydratase large subunit: leuC (NCTC12278_00604); 3-isopropylmalate/(R)-2-methylmalate dehydratase small subunit: leuD (NCTC12278_00605). Then: (2R,3S)-3-Isopropylmalate <=> 2-Isopropylmaleate + H2O (R04001, EC 4.2.1.33). Catalysed by 3-isopropylmalate/(R)-2-methylmalate dehydratase large subunit: leuC; 3-isopropylmalate/(R)-2-methylmalate dehydratase small subunit: leuD.
3) (2R,3S)-3-Isopropylmalate => 4-Methyl-2-oxopentanoate. (2R,3S)-3-Isopropylmalate + NAD+ <=> (2S)-2-Isopropyl-3-oxosuccinate + NADH + H+ (R04426, EC 1.1.1.85). Catalysed by 3-isopropylmalate dehydrogenase: leuB (NCTC12278_00602). Then: 4-Methyl-2-oxopentanoate + CO2 <=> (2S)-2-Isopropyl-3-oxosuccinate (R01652). Non-enzymatic.

Isoleucine biosynthesis, pyruvate => 2-oxobutanoate (module M00535, partly present):
1) Pyruvate => (R)-2-Methylmalate. Reaction R07399. No gene is listed for this step.
2) (R)-2-Methylmalate => 2-Methylmaleate. (R)-2-Methylmalate <=> 2-Methylmaleate + H2O (R03896, EC 4.2.1.35). Catalysed by 3-isopropylmalate/(R)-2-methylmalate dehydratase large subunit: leuC; 3-isopropylmalate/(R)-2-methylmalate dehydratase small subunit: leuD.
3) 2-Methylmaleate => D-erythro-3-Methylmalate. 2-Methylmaleate + H2O <=> D-erythro-3-Methylmalate (R03898, EC 4.2.1.35). Catalysed by 3-isopropylmalate/(R)-2-methylmalate dehydratase large subunit: leuC; 3-isopropylmalate/(R)-2-methylmalate dehydratase small subunit: leuD.
4) D-erythro-3-Methylmalate => 2-Oxobutanoate. 2-Oxobutanoate + CO2 + NADH + H+ <=> D-erythro-3-Methylmalate + NAD+ (R00994, EC 1.1.1.85). Catalysed by 3-isopropylmalate dehydrogenase: leuB.

Further reactions:
- L-Threonine => 2-Oxobutanoate. L-Threonine <=> 2-Oxobutanoate + Ammonia (R00996, EC 4.3.1.19). Catalysed by threonine dehydratase: ilvA (NCTC12278_00261).
- 3-Methyl-2-oxobutanoic acid <=> L-Valine. L-Valine + Pyruvate <=> 3-Methyl-2-oxobutanoic acid + L-Alanine (R01215, EC 2.6.1.66). Catalysed by alanine-synthesizing transaminase: aspC_2 (NCTC12278_01606).
- L-Leucine <=> 4-Methyl-2-oxopentanoate. L-Leucine + 2-Oxoglutarate <=> 4-Methyl-2-oxopentanoate + L-Glutamate (R01090, EC 2.6.1.42). Catalysed by branched-chain amino acid aminotransferase: bcaT.

Modules complete in this genome:
- Valine/isoleucine biosynthesis, pyruvate => valine / 2-oxobutanoate => isoleucine (M00019)
- Isoleucine biosynthesis, threonine => 2-oxobutanoate => isoleucine (M00570)
- Leucine biosynthesis, 2-oxoisovalerate => 2-oxoisocaproate (M00432)
